Organism: Ceratophyllum demersum
Source: MapMan bin assignment (PLAZA 5.0)

Genes assigned to this bin (2):
- CDE05G2358
- CDE11G0455

MapMan bin: Protein modification > phosphorylation > protein serine/threonine phosphatase superfamily > PPP Fe-Zn-dependent phosphatase families > PP4-class phosphatase complex > regulatory component PP4R3
Identifier: 18.4.25.1.3.3
Parent bin: Protein modification > phosphorylation > protein serine/threonine phosphatase superfamily > PPP Fe-Zn-dependent phosphatase families > PP4-class phosphatase complex
